Peptidoglycan recycling in Erwinia tracheiphila

Class: Cell wall biogenesis. Proteins placed by automatic annotation (unreviewed entries).

Member: anhydro-N-acetylmuramic acid kinase (EC 2.7.1.170). Genes: anmK (SY86_03565, A0A0M2KK85)
  1,6-anhydro-N-acetyl-beta-muramate + ATP + H2O = N-acetyl-D-muramate 6-phosphate + ADP + H(+) [RHEA:24952]
Member: N-acetylmuramic acid 6-phosphate etherase (EC 4.2.1.126). Genes: murQ (SY86_24875, A0A0M2K5I8)
  N-acetyl-D-muramate 6-phosphate + H2O = N-acetyl-D-glucosamine 6-phosphate + (R)-lactate [RHEA:26410]
Member: UDP-N-acetylmuramate L-alanyl-gamma-D-glutamyl-meso-2,6-diaminoheptanedioate ligase (EC 6.3.2.45). Genes: mpl (SY86_13715, A0A0M2KH26)
  UDP-N-acetyl-alpha-D-muramate + L-alanyl-gamma-D-glutamyl-meso-2,6-diaminopimelate + ATP = UDP-N-acetyl-alpha-D-muramoyl-L-alanyl-gamma-D-glutamyl-meso-2,6-diaminopimelate + ADP + phosphate + H(+) [RHEA:29563]
Other members. Genes: nagZ (SY86_09410, A0A0M2K895)
